Hydrogen sulfide biosynthesis in Phytopseudomonas flavescens

Class: Sulfur metabolism. Proteins placed by automatic annotation (unreviewed entries).

Sub-pathway: sulfite from sulfate
Step 1 of 3: sulfate adenylyltransferase (EC 2.7.7.4). Genes: cysD (FHR27_005129, A0A7Z0BSY0)
  sulfate + ATP + H(+) = adenosine 5'-phosphosulfate + diphosphate [RHEA:18133]
Step 1 of 3: sulfate adenylyltransferase (EC 2.7.7.4); adenylyl-sulfate kinase (EC 2.7.1.25). Genes: cysC (FHR27_005130, A0A7Z0BRV7)
  sulfate + ATP + H(+) = adenosine 5'-phosphosulfate + diphosphate [RHEA:18133]
  adenosine 5'-phosphosulfate + ATP = 3'-phosphoadenylyl sulfate + ADP + H(+) [RHEA:24152]
